A KEGG organism pathway
Organism: Erysipelothrix sp. HDW6C (Prokaryotes > Bacteria > other Bacillota > Erysipelothrix)
Derived from the reference map by orthology, which does not show that the pathway is active here.

Reactions
  L-Aspartate 4-semialdehyde => (2S,4S)-4-Hydroxy-2,3,4,5-tetrahydrodipicolinate. L-Aspartate 4-semialdehyde + Pyruvate <=> (2S,4S)-4-Hydroxy-2,3,4,5-tetrahydrodipicolinate + H2O (R10147, EC 4.3.3.7). Catalysed by 4-hydroxy-tetrahydrodipicolinate synthase: dapA (G7062_03630).
  N-Succinyl-LL-2,6-diaminoheptanedioate => LL-2,6-Diaminoheptanedioate. N-Succinyl-LL-2,6-diaminoheptanedioate + H2O <=> Succinate + LL-2,6-Diaminoheptanedioate (R02734, EC 3.5.1.18). Catalysed by succinyl-diaminopimelate desuccinylase: G7062_04040, G7062_10650, G7062_01030.
  meso-2,6-Diaminoheptanedioate => UDP-N-acetylmuramoyl-L-alanyl-gamma-D-glutamyl-meso-2,6-diaminopimelate. ATP + UDP-N-acetylmuramoyl-L-alanyl-D-glutamate + meso-2,6-Diaminoheptanedioate <=> ADP + Orthophosphate + UDP-N-acetylmuramoyl-L-alanyl-gamma-D-glutamyl-meso-2,6-diaminopimelate (R02788, EC 6.3.2.13). Catalysed by UDP-N-acetylmuramoyl-L-alanyl-D-glutamate--2,6-diaminopimelate ligase: G7062_07715.
  UDP-N-acetylmuramoyl-L-alanyl-gamma-D-glutamyl-meso-2,6-diaminopimelate => UDP-N-acetylmuramoyl-L-alanyl-D-glutamyl-6-carboxy-L-lysyl-D-alanyl-D-alanine. ATP + UDP-N-acetylmuramoyl-L-alanyl-gamma-D-glutamyl-meso-2,6-diaminopimelate + D-Alanyl-D-alanine <=> ADP + Orthophosphate + UDP-N-acetylmuramoyl-L-alanyl-D-glutamyl-6-carboxy-L-lysyl-D-alanyl-D-alanine (R04617, EC 6.3.2.10). Catalysed by UDP-N-acetylmuramoyl-tripeptide--D-alanyl-D-alanine ligase: murF (G7062_06640).

The pathway described above: Lysine biosynthesis - Erysipelothrix sp. HDW6C
KEGG pathway erd00300
Class: Metabolism > Amino acid metabolism
